L-arginine biosynthesis in Micromonospora craterilacus

Class: Amino-acid biosynthesis. Proteins placed by automatic annotation (unreviewed entries).

Sub-pathway: N(2)-acetyl-L-ornithine from L-glutamate
Step 1 of 4: amino-acid N-acetyltransferase (EC 2.3.1.1); glutamate N-acetyltransferase (EC 2.3.1.35). Genes: argJ (C1I95_07150, A0A2W2EGV1)
  L-glutamate + acetyl-CoA = N-acetyl-L-glutamate + CoA + H(+) [RHEA:24292]
  N(2)-acetyl-L-ornithine + L-glutamate = N-acetyl-L-glutamate + L-ornithine [RHEA:15349]
Step 2 of 4: acetylglutamate kinase (EC 2.7.2.8). Genes: argB (C1I95_07155, A0A2W2G3W2)
  N-acetyl-L-glutamate + ATP = N-acetyl-L-glutamyl 5-phosphate + ADP [RHEA:14629]
Step 3 of 4: N-acetyl-gamma-glutamyl-phosphate reductase (EC 1.2.1.38). Genes: argC (C1I95_07145, A0A2W2EBL8)
  N-acetyl-L-glutamate 5-semialdehyde + phosphate + NADP(+) = N-acetyl-L-glutamyl 5-phosphate + NADPH + H(+) [RHEA:21588]
Step 4 of 4: acetylornithine transaminase (EC 2.6.1.11). Genes: argD (C1I95_07160, A0A2W2EG66)
  N(2)-acetyl-L-ornithine + 2-oxoglutarate = N-acetyl-L-glutamate 5-semialdehyde + L-glutamate [RHEA:18049]

Sub-pathway: carbamoyl phosphate from bicarbonate
Step 1 of 1: carbamoyl-phosphate synthase (glutamine-hydrolyzing) (EC 6.3.5.5). Genes: carA (C1I95_10000, A0A2W2F348)
  hydrogencarbonate + L-glutamine + 2 ATP + H2O = carbamoyl phosphate + L-glutamate + 2 ADP + phosphate + 2 H(+) [RHEA:18633]
  L-glutamine + H2O = L-glutamate + NH4(+) [RHEA:15889]
Step 1 of 1: carbamoyl-phosphate synthase (glutamine-hydrolyzing) (EC 6.3.5.5); carbamoyl-phosphate synthase (ammonia) (EC 6.3.4.16). Genes: carB (C1I95_10005, A0A2W2ECH9)
  hydrogencarbonate + L-glutamine + 2 ATP + H2O = carbamoyl phosphate + L-glutamate + 2 ADP + phosphate + 2 H(+) [RHEA:18633]
  hydrogencarbonate + NH4(+) + 2 ATP = carbamoyl phosphate + 2 ADP + phosphate + 2 H(+) [RHEA:18029]

Sub-pathway: L-arginine from L-ornithine and carbamoyl phosphate
Step 2 of 3: argininosuccinate synthase (EC 6.3.4.5). Genes: argG (C1I95_18460, A0A2W2ER52), argG (C1I95_07175, A0A2W2FIL1)
  L-citrulline + L-aspartate + ATP = 2-(N(omega)-L-arginino)succinate + AMP + diphosphate + H(+) [RHEA:10932]
Step 3 of 3: argininosuccinate lyase (EC 4.3.2.1). Genes: argH (C1I95_07180, A0A2W2F9K1)
  2-(N(omega)-L-arginino)succinate = fumarate + L-arginine [RHEA:24020]

Not placed at a step:
Other members. Genes: argR (C1I95_07170, A0A2W2EB97)
